Organism: Brevibacterium linens. Proteins placed by automatic annotation (unreviewed entries).

Sub-pathway: iminoaspartate from L-aspartate (dehydrogenase route)
Step 1 of 1: aspartate dehydrogenase (EC 1.4.1.21). Genes: nadX (AE0388_1499, A0A0B9ABV7)
  L-aspartate + NADP(+) + H2O = oxaloacetate + NH4(+) + NADPH + H(+) [RHEA:11784]
  L-aspartate + NAD(+) + H2O = oxaloacetate + NH4(+) + NADH + H(+) [RHEA:11788]

Sub-pathway: iminoaspartate from L-aspartate (oxidase route)
Step 1 of 1: L-aspartate oxidase (EC 1.4.3.16). Genes: AE0388_2125 (A0A0B9ASY4)
  L-aspartate + O2 = iminosuccinate + H2O2 [RHEA:25876]

Sub-pathway: nicotinate D-ribonucleotide from nicotinate
Step 1 of 1: nicotinate phosphoribosyltransferase (EC 6.3.4.21). Genes: AE0388_0668 (A0A0B9ADD2)
  5-phospho-alpha-D-ribose 1-diphosphate + nicotinate + ATP + H2O = nicotinate beta-D-ribonucleotide + ADP + phosphate + diphosphate [RHEA:36163]

Sub-pathway: quinolinate from L-kynurenine
Step 2 of 3: kynureninase (EC 3.7.1.3). Genes: kynU (AE0388_3180, A0A0B9A6Q5)
  L-kynurenine + H2O = anthranilate + L-alanine + H(+) [RHEA:16813]
  3-hydroxy-L-kynurenine + H2O = 3-hydroxyanthranilate + L-alanine + H(+) [RHEA:25143]

Sub-pathway: quinolinate from iminoaspartate
Step 1 of 1: quinolinate synthase (EC 2.5.1.72). Genes: nadA (AE0388_2124, A0A0B9ANT4)
  iminosuccinate + dihydroxyacetone phosphate = quinolinate + phosphate + 2 H2O + H(+) [RHEA:25888]

Sub-pathway: nicotinate D-ribonucleotide from quinolinate
Step 1 of 1: nicotinate-nucleotide diphosphorylase (carboxylating) (EC 2.4.2.19). Genes: AE0388_2126 (A0A0B9A1H0)
  nicotinate beta-D-ribonucleotide + CO2 + diphosphate = quinolinate + 5-phospho-alpha-D-ribose 1-diphosphate + 2 H(+) [RHEA:12733]

Sub-pathway: deamido-NAD(+) from nicotinate D-ribonucleotide
Step 1 of 1: nicotinate-nucleotide adenylyltransferase (EC 2.7.7.18). Genes: nadD (AE0388_2473, A0A0B9ARB3)
  nicotinate beta-D-ribonucleotide + ATP + H(+) = deamido-NAD(+) + diphosphate [RHEA:22860]

Sub-pathway: NAD(+) from deamido-NAD(+) (ammonia route)
Step 1 of 1: NAD(+) synthase (EC 6.3.1.5). Genes: nadE (AE0388_1597, A0A0B9A1V1)
  deamido-NAD(+) + NH4(+) + ATP = AMP + diphosphate + NAD(+) + H(+) [RHEA:21188]

Pathway: NAD(+) biosynthesis (cofactor biosynthesis) in Brevibacterium linens.
